Proline degradation in Denitrovibrio acetiphilus DSM 12809

Genome GCF_000025725.1 (Deferribacterota); 2 of 2 orthologous groups present.

- AdhE, Succinate-semialdehyde dehydrogenase (COG1012; EC 1.2.1.16): DACET_RS05370 (WP_013010375.1, 463 aa), DACET_RS07570 (WP_013010792.1, 544 aa), DACET_RS08150 (WP_013010904.1, 472 aa)
  (1) succinate semialdehyde + NADP(+) + H2O = succinate + NADPH + 2 H(+). (2) succinate semialdehyde + NAD(+) + H2O = succinate + NADH + 2 H(+)
- PutA, Proline dehydrogenase (COG0506; EC 1.5.5.2): DACET_RS07565 (WP_013010791.1, 301 aa)
  L-proline + a quinone = (S)-1-pyrroline-5-carboxylate + a quinol + H(+)
